Heme A biosynthesis in Roseivivax sediminis

Class: Porphyrin-containing compound metabolism. Proteins placed by automatic annotation (unreviewed entries).

Sub-pathway: heme A from heme O
Step 1 of 1: heme a synthase (EC 1.17.99.9). Genes: ctaA (SAMN04515678_107155, A0A1I1YUN3)
  Fe(II)-heme o + 2 A + H2O = Fe(II)-heme a + 2 AH2 [RHEA:63388]
